Organism: Coxiella burnetii RSA 493. Proteins placed by automatic annotation (unreviewed entries).

Sub-pathway: GDP-L-fucose from GDP-alpha-D-mannose
Step 2 of 2: GDP-L-fucose synthase (EC 1.1.1.271). Genes: wcaG (CBU_0688, H7C7D0)
  GDP-beta-L-fucose + NADP(+) = GDP-4-dehydro-alpha-D-rhamnose + NADPH + H(+) [RHEA:18885]

Pathway: GDP-L-fucose biosynthesis via de novo pathway (nucleotide-sugar biosynthesis) in Coxiella burnetii RSA 493.
